Organism: Desulfurella amilsii. Proteins placed by automatic annotation (unreviewed entries).

Sub-pathway: adenosylcobalamin from cob(II)yrinate a,c-diamide
Step 2 of 7: corrinoid adenosyltransferase (EC 2.5.1.17). Genes: DESAMIL20_1268 (A0A1X4XW21)
  2 cob(II)alamin + reduced [electron-transfer flavoprotein] + 2 ATP = 2 adenosylcob(III)alamin + 2 triphosphate + oxidized [electron-transfer flavoprotein] + 3 H(+) [RHEA:28671]
  2 cob(II)yrinate a,c diamide + reduced [electron-transfer flavoprotein] + 2 ATP = 2 adenosylcob(III)yrinate a,c-diamide + 2 triphosphate + oxidized [electron-transfer flavoprotein] + 3 H(+) [RHEA:11528]
Step 5 of 7: adenosylcobinamide-phosphate guanylyltransferase (EC 2.7.7.62); adenosylcobinamide kinase (EC 2.7.1.156). Genes: DESAMIL20_278 (A0A1X4Y072)
  adenosylcob(III)inamide phosphate + GTP + H(+) = adenosylcob(III)inamide-GDP + diphosphate [RHEA:22712]
  adenosylcob(III)inamide + GTP = adenosylcob(III)inamide phosphate + GDP + H(+) [RHEA:15765]
  adenosylcob(III)inamide + ATP = adenosylcob(III)inamide phosphate + ADP + H(+) [RHEA:15769]
Step 7 of 7: adenosylcobinamide-GDP ribazoletransferase (EC 2.7.8.26). Genes: cobS (DESAMIL20_277, A0A1X4Y047)
  alpha-ribazole + adenosylcob(III)inamide-GDP = adenosylcob(III)alamin + GMP + H(+) [RHEA:16049]
  alpha-ribazole 5'-phosphate + adenosylcob(III)inamide-GDP = adenosylcob(III)alamin 5'-phosphate + GMP + H(+) [RHEA:23560]

Not placed at a step:
Other members. Genes: cobD (DESAMIL20_279, A0A1X4Y048), cobQ (DESAMIL20_280, A0A1X4Y053)

Pathway: adenosylcobalamin biosynthesis (cofactor biosynthesis) in Desulfurella amilsii.
